7-cyano-7-deazaguanine biosynthesis in Candidatus Mcinerneyibacterium aminivorans

Class: Purine metabolism. Proteins placed by automatic annotation (unreviewed entries).

Member: 6-carboxytetrahydropterin synthase (EC 4.1.2.50). Genes: queD (FXF47_06800, A0A5D0MHZ9)
  7,8-dihydroneopterin 3'-triphosphate + H2O = 6-carboxy-5,6,7,8-tetrahydropterin + triphosphate + acetaldehyde + 2 H(+) [RHEA:27966]
